Organism: Olea europaea
Source: MapMan bin assignment (PLAZA 5.0)

Genes assigned to this bin (2):
- Oeu040945.1
- Oeu046831.1

MapMan bin: Protein biosynthesis > translation initiation > mRNA loading > eIF4F mRNA unwinding complex > component eIF4E
Identifier: 17.4.2.3.1
Parent bin: Protein biosynthesis > translation initiation > mRNA loading > eIF4F mRNA unwinding complex
